One subsystem of AGORA2 Cutibacterium acnes PA 15 2 L1, a genome-scale metabolic model of Cutibacterium acnes PA 15 2 L1, version 2.01: 8 reactions and 4 genes.

1. dihydrodipicolinate synthase, EC 4.3.3.7
   L-Aspartate 4-semialdehyde + Pyruvate → 2,3-Dihydrodipicolinate + 2 H2O + H+  (cytosol)

2. Dihydrodipicolinate reductase (NADPH), reversible, EC 1.3.1.26
   2,3-Dihydrodipicolinate + H+ + NADPH ⇌ NADP+ + 2,3,4,5-Tetrahydrodipicolinate  (cytosol)

3. 2,3,4,5-Tetrahydrodipicolinate conversion to L-2-Amino-6-oxopimelate (spontaneous)
   H2O + H+ + 2,3,4,5-Tetrahydrodipicolinate → L-2-Amino-6-oxopimelate  (cytosol)

4. L-2-Amino-6-oxopimelate conversion to 2,3,4,5-Tetrahydrodipicolinate (spontaneous)
   L-2-Amino-6-oxopimelate → H2O + H+ + 2,3,4,5-Tetrahydrodipicolinate  (cytosol)

5. tetrahydrodipicolinate succinylase, EC 2.3.1.117
   H2O + Succinyl-CoA + 2,3,4,5-Tetrahydrodipicolinate → CoA + N-Succinyl-2-L-amino-6-oxoheptanedioate  (cytosol)
   Genes: Cutibacterium_acnes_PA_15_2_L1__.RAST.CDS.699

6. succinyl-diaminopimelate desuccinylase, EC 3.5.1.18
   H2O + N-Succinyl-LL-2,6-diaminoheptanedioate → LL-2,6-Diaminoheptanedioate + Succinate  (cytosol)
   Genes: Cutibacterium_acnes_PA_15_2_L1__.RAST.CDS.705

7. diaminopimelate epimerase, EC 5.1.1.7
   LL-2,6-Diaminoheptanedioate ⇌ meso-2,6-Diaminoheptanedioate  (cytosol)
   Genes: Cutibacterium_acnes_PA_15_2_L1__.RAST.CDS.1088

8. diaminopimelate decarboxylase, EC 4.1.1.20
   meso-2,6-Diaminoheptanedioate + H+ → CO2 + L-lysine  (cytosol)
   Genes: Cutibacterium_acnes_PA_15_2_L1__.RAST.CDS.1329

Subsystem: Lysine metabolism